TRNA-queuosine biosynthesis in Oleiagrimonas citrea

Class: tRNA modification. Proteins placed by automatic annotation (unreviewed entries).

Member: preQ1 synthase (EC 1.7.1.13). Genes: queF (HF690_06735, A0A846ZMG7)
  7-aminomethyl-7-carbaguanine + 2 NADP(+) = 7-cyano-7-carbaguanine + 2 NADPH + 3 H(+) [RHEA:13409]
Member: tRNA-guanosine(34) preQ1 transglycosylase (EC 2.4.2.29). Genes: tgt (HF690_03535, A0A846ZJ40)
  7-aminomethyl-7-carbaguanine + guanosine(34) in tRNA = 7-aminomethyl-7-carbaguanosine(34) in tRNA + guanine [RHEA:24104]
Member: S-adenosylmethionine:tRNA ribosyltransferase-isomerase (EC 2.4.99.17). Genes: queA (HF690_03540, A0A846ZJY3)
  7-aminomethyl-7-carbaguanosine(34) in tRNA + S-adenosyl-L-methionine = epoxyqueuosine(34) in tRNA + adenine + L-methionine + 2 H(+) [RHEA:32155]
Member: epoxyqueuosine reductase (EC 1.17.99.6). Genes: queG (HF690_02375, A0A846ZFW6)
  epoxyqueuosine(34) in tRNA + AH2 = queuosine(34) in tRNA + A + H2O [RHEA:32159]
